L-lysine biosynthesis via DAP pathway in Tichowtungia aerotolerans

Class: Amino-acid biosynthesis. Proteins placed by automatic annotation (unreviewed entries).

Sub-pathway: (S)-tetrahydrodipicolinate from L-aspartate
Step 1 of 4: aspartate kinase (EC 2.7.2.4). Genes: GT409_09465 (A0A6P1M6N0)
  L-aspartate + ATP = 4-phospho-L-aspartate + ADP [RHEA:23776]
Step 2 of 4: aspartate-semialdehyde dehydrogenase (EC 1.2.1.11). Genes: asd (GT409_08470, A0A6P1M6K5)
  L-aspartate 4-semialdehyde + phosphate + NADP(+) = 4-phospho-L-aspartate + NADPH + H(+) [RHEA:24284]
Step 3 of 4: 4-hydroxy-tetrahydrodipicolinate synthase (EC 4.3.3.7). Genes: dapA (GT409_03380, A0A6P1M7K5), dapA (GT409_01580, A0A6P1MGZ5)
  L-aspartate 4-semialdehyde + pyruvate = (2S,4S)-4-hydroxy-2,3,4,5-tetrahydrodipicolinate + H2O + H(+) [RHEA:34171]
Step 4 of 4: 4-hydroxy-tetrahydrodipicolinate reductase (EC 1.17.1.8). Genes: dapB (GT409_03225, A0A6P1MAA7)
  (S)-2,3,4,5-tetrahydrodipicolinate + NAD(+) + H2O = (2S,4S)-4-hydroxy-2,3,4,5-tetrahydrodipicolinate + NADH + H(+) [RHEA:35323]
  (S)-2,3,4,5-tetrahydrodipicolinate + NADP(+) + H2O = (2S,4S)-4-hydroxy-2,3,4,5-tetrahydrodipicolinate + NADPH + H(+) [RHEA:35331]

Sub-pathway: DL-2,6-diaminopimelate from LL-2,6-diaminopimelate
Step 1 of 1: diaminopimelate epimerase (EC 5.1.1.7). Genes: dapF (GT409_11060, A0A6P1M7W5)
  (2S,6S)-2,6-diaminopimelate = meso-2,6-diaminopimelate [RHEA:15393]
